MapMan bin: Secondary metabolism > terpenoids > terpenoid synthesis
Species: Galdieria sulphuraria
Database: MapMan bin assignment (Mercator4 X4, Ensembl Plants 39)
Identifier: 9.1.3
Parent bin: Secondary metabolism > terpenoids
Child terms with annotated genes: Secondary metabolism > terpenoids > terpenoid synthesis > triterpenoid synthase (1); Secondary metabolism > terpenoids > terpenoid synthesis > cycloartenol synthesis (2); Secondary metabolism > terpenoids > terpenoid synthesis > carotenoid metabolism (6)

Secondary metabolism > terpenoids > terpenoid synthesis > triterpenoid synthase (1):
- Gasu_60260 (cycloartenol synthase)

Secondary metabolism > terpenoids > terpenoid synthesis > cycloartenol synthesis (2):
- Gasu_30550 (squalene monooxygenase)
- Gasu_00950 (farnesyl-diphosphate farnesyltransferase)

Secondary metabolism > terpenoids > terpenoid synthesis > carotenoid metabolism (6):
Gasu_12490, Gasu_12840, Gasu_31940, Gasu_32640, Gasu_38400, Gasu_46720
